Organism: Petunia axillaris
Source: PlantRegMap
Method: promoter scan with the factor's binding motif, no further support

Genes with the motif in their promoter (395):
Peaxi162Scf00152g00730, Peaxi162Scf00285g00061, Peaxi162Scf00132g00120, Peaxi162Scf00673g00447, Peaxi162Scf00825g00024, Peaxi162Scf00040g00188, Peaxi162Scf00086g00329, Peaxi162Scf00413g00068, Peaxi162Scf00394g00014, Peaxi162Scf00037g00717, Peaxi162Scf00270g00012, Peaxi162Scf00423g00727, Peaxi162Scf00021g01915, Peaxi162Scf01650g00056, Peaxi162Scf00070g00087, Peaxi162Scf00024t00301, Peaxi162Scf00984g00218, Peaxi162Scf01010g00124, Peaxi162Scf00920g00511, Peaxi162Scf00003g01015, Peaxi162Scf00019g00226, Peaxi162Scf00718g00012, Peaxi162Scf01320g00018, Peaxi162Scf00401g00338, Peaxi162Scf00129g00742,
Peaxi162Scf00097g02321, Peaxi162Scf00744g00339, Peaxi162Scf00532g00036, Peaxi162Scf00130g00063, Peaxi162Scf00451g00059, Peaxi162Scf00469g00013, Peaxi162Scf01504g00001, Peaxi162Scf00163g00011, Peaxi162Scf00033g00031, Peaxi162Scf00353g00731, Peaxi162Scf01363g00034, Peaxi162Scf00475g00712, Peaxi162Scf00361g00101, Peaxi162Scf00912g00146, Peaxi162Scf00825g00310, Peaxi162Scf00044g01310, Peaxi162Scf00057g02318, Peaxi162Scf00188g01025, Peaxi162Scf00170g00022, Peaxi162Scf00220g00235, Peaxi162Scf00207g00635, Peaxi162Scf00375g00423, Peaxi162Scf00015g02222, Peaxi162Scf00309g00333, Peaxi162Scf00013g00441,
Peaxi162Scf00081g00189, Peaxi162Scf00019g00128, Peaxi162Scf00275g00085, Peaxi162Scf00068g00085, Peaxi162Scf00525g00018, Peaxi162Scf00535g00618, Peaxi162Scf00064g00220, Peaxi162Scf00583g00116, Peaxi162Scf00394g00119, Peaxi162Scf00326g00051, Peaxi162Scf00528g00823, Peaxi162Scf00181g00068, Peaxi162Scf01099g00031, Peaxi162Scf00065g00120, Peaxi162Scf00185g00310, Peaxi162Scf00073g00718, Peaxi162Scf00155g00096, Peaxi162Scf00112g01218, Peaxi162Scf00073g01422, Peaxi162Scf01439g00001, Peaxi162Scf00265g00315, Peaxi162Scf00020g01228, Peaxi162Scf00126g00813, Peaxi162Scf00021g01724, Peaxi162Scf00422g00910,
Peaxi162Scf00165g01014, Peaxi162Scf00294g00619, Peaxi162Scf00146g00131, Peaxi162Scf00008g02013, Peaxi162Scf00037g00425, Peaxi162Scf00282g00336, Peaxi162Scf00080g00522, Peaxi162Scf00177g00117, Peaxi162Scf00031g01614, Peaxi162Scf57094g00002, Peaxi162Scf00685g00059, Peaxi162Scf00525g00820, Peaxi162Scf00273g00103, Peaxi162Scf03445g00003, Peaxi162Scf00024g00302, Peaxi162Scf00444g00244, Peaxi162Scf00349g00210, Peaxi162Scf00595g00039, Peaxi162Scf00125g00039, Peaxi162Scf00405g00034, Peaxi162Scf00003g02427, Peaxi162Scf00207g01430, Peaxi162Scf00015g00637, Peaxi162Scf00003g03544, Peaxi162Scf00828g00002,
Peaxi162Scf01514g00030, Peaxi162Scf03028g00013, Peaxi162Scf00019g00143, Peaxi162Scf00474g00727, Peaxi162Scf00629g00316, Peaxi162Scf00411g00081, Peaxi162Scf00015g02410, Peaxi162Scf00215g00313, Peaxi162Scf00681g00018, Peaxi162Scf00960t00011, Peaxi162Scf00081g01225, Peaxi162Scf00177g00065, Peaxi162Scf00213g00617, Peaxi162Scf00171g00735, Peaxi162Scf01097g00415, Peaxi162Scf00358g00619, Peaxi162Scf00044g00114, Peaxi162Scf00628g00064, Peaxi162Scf00390g00015, Peaxi162Scf00314g00540, Peaxi162Scf00732g00043, Peaxi162Scf00689g10026, Peaxi162Scf00780g00412, Peaxi162Scf00968g10016, Peaxi162Scf00258g00718,
Peaxi162Scf01083g00019, Peaxi162Scf00848g00013, Peaxi162Scf00209t00031, Peaxi162Scf00991g00039, Peaxi162Scf00207g01131, Peaxi162Scf00818g00320, Peaxi162Scf00878g00012, Peaxi162Scf00207g00253, Peaxi162Scf00170g00120, Peaxi162Scf00780g01020, Peaxi162Scf00246g01119, Peaxi162Scf00003g01410, Peaxi162Scf00588g00211, Peaxi162Scf00015g00125, Peaxi162Scf00603g00031, Peaxi162Scf00011g02911, Peaxi162Scf00803g00313, Peaxi162Scf00062g00612, Peaxi162Scf00045g00414, Peaxi162Scf00709g00323, Peaxi162Scf00094g02018, Peaxi162Scf00423g00221, Peaxi162Scf00329g00715, Peaxi162Scf00751g00005, Peaxi162Scf00763g00036,
Peaxi162Scf00074g00039, Peaxi162Scf00030g00042, Peaxi162Scf00074g00636, Peaxi162Scf01302g00028, Peaxi162Scf00002g00311, Peaxi162Scf02754g00015, Peaxi162Scf00751g00317, Peaxi162Scf00059g00212, Peaxi162Scf00078g00734, Peaxi162Scf00191g01424, Peaxi162Scf00089g01132, Peaxi162Scf00033g00001, Peaxi162Scf00231g00335, Peaxi162Scf00105g00116, Peaxi162Scf00563g00418, Peaxi162Scf00198g01112, Peaxi162Scf00724g00066, Peaxi162Scf00744g00335, Peaxi162Scf00189g00005, Peaxi162Scf00386g00220, Peaxi162Scf00028g00117, Peaxi162Scf00371t00101, Peaxi162Scf00057g00323, Peaxi162Scf00002g05422, Peaxi162Scf00895g00039,
Peaxi162Scf00222g00064, Peaxi162Scf00045g02427, Peaxi162Scf00451g00625, Peaxi162Scf00668g00316, Peaxi162Scf01072g00049, Peaxi162Scf00023g00823, Peaxi162Scf00004g00343, Peaxi162Scf00033g00214, Peaxi162Scf00113g01818, Peaxi162Scf00385g00512, Peaxi162Scf00153g00057, Peaxi162Scf01091g00019, Peaxi162Scf00610g00125, Peaxi162Scf00358g00034, Peaxi162Scf00032g00064, Peaxi162Scf00089t00101, Peaxi162Scf00740g00238, Peaxi162Scf00085g00185, Peaxi162Scf00003g04837, Peaxi162Scf00015t00051, Peaxi162Scf00546g00536, Peaxi162Scf00723g00312, Peaxi162Scf00456g00035, Peaxi162Scf00003g04538, Peaxi162Scf00689g00118,
Peaxi162Scf00016g03251, Peaxi162Scf02035g00030, Peaxi162Scf00461g00049, Peaxi162Scf00641g00816, Peaxi162Scf00526g00083, Peaxi162Scf01310g00032, Peaxi162Scf00150g00711, Peaxi162Scf00050g00512, Peaxi162Scf00128g01139, Peaxi162Scf00171g00346, Peaxi162Scf00626g00110, Peaxi162Scf01290g00214, Peaxi162Scf00934g00128, Peaxi162Scf00299g01125, Peaxi162Scf00309g00324, Peaxi162Scf00128g01331, Peaxi162Scf00080g00189, Peaxi162Scf01013g00014, Peaxi162Scf00196g01023, Peaxi162Scf00074g00091, Peaxi162Scf00671g00052, Peaxi162Scf00426g00008, Peaxi162Scf00326g00052, Peaxi162Scf00235g00210, Peaxi162Scf01216g00053,
Peaxi162Scf00345g00810, Peaxi162Scf00016g01133, Peaxi162Scf00004g04314, Peaxi162Scf00162g00213, Peaxi162Scf00251g01217, Peaxi162Scf00437g00320, Peaxi162Scf68915g00001, Peaxi162Scf00984g10024, Peaxi162Scf00901g00317, Peaxi162Scf00037g00084, Peaxi162Scf00003g03535, Peaxi162Scf00165g01324, Peaxi162Scf00615g00065, Peaxi162Scf00583g00533, Peaxi162Scf00378g00062, Peaxi162Scf00585g00317, Peaxi162Scf00038g01627, Peaxi162Scf01034g00029, Peaxi162Scf00047g01225, Peaxi162Scf00382g00023, Peaxi162Scf00324g10017, Peaxi162Scf00349g00096, Peaxi162Scf01347g00139, Peaxi162Scf00469g00412, Peaxi162Scf00205g00914,
Peaxi162Scf00651g00009, Peaxi162Scf00740g00137, Peaxi162Scf00351g00221, Peaxi162Scf00456g00037, Peaxi162Scf00920g00113, Peaxi162Scf00057g00209, Peaxi162Scf00772g00039, Peaxi162Scf00362g00249, Peaxi162Scf00253g01132, Peaxi162Scf00403g00088, Peaxi162Scf00001g00322, Peaxi162Scf00270g00009, Peaxi162Scf00620g00624, Peaxi162Scf00146t00052, Peaxi162Scf00299g01126, Peaxi162Scf00167g00728, Peaxi162Scf00049g00129, Peaxi162Scf00138g00093, Peaxi162Scf00231g00123, Peaxi162Scf00154g00319, Peaxi162Scf00198g00036, Peaxi162Scf00928g10025, Peaxi162Scf00217g00025, Peaxi162Scf00564g00039, Peaxi162Scf00475g00519,
Peaxi162Scf00715g00051, Peaxi162Scf00024g00105, Peaxi162Scf00854g00214, Peaxi162Scf00301g00021, Peaxi162Scf00003g00251, Peaxi162Scf00323g00042, Peaxi162Scf01503g00017, Peaxi162Scf00013g01023, Peaxi162Scf01944g00002, Peaxi162Scf00684g00002, Peaxi162Scf01533g00025, Peaxi162Scf00192g00028, Peaxi162Scf00320g00124, Peaxi162Scf00169g00825, Peaxi162Scf00527g00073, Peaxi162Scf00069g00320, Peaxi162Scf00037g00932, Peaxi162Scf00230g00068, Peaxi162Scf00736g00045, Peaxi162Scf00362g00848, Peaxi162Scf00983g00213, Peaxi162Scf00259t00041, Peaxi162Scf00383t00042, Peaxi162Scf00126g00421, Peaxi162Scf00196g00225,
Peaxi162Scf00463t00011, Peaxi162Scf01257g00029, Peaxi162Scf00155g01015, Peaxi162Scf02113t00001, Peaxi162Scf00003g01940, Peaxi162Scf00685g00069, Peaxi162Scf00408g00019, Peaxi162Scf00699g00653, Peaxi162Scf00271g00039, Peaxi162Scf00321g00216, Peaxi162Scf00097g01611, Peaxi162Scf00665g00144, Peaxi162Scf00916g00221, Peaxi162Scf01082g00113, Peaxi162Scf00196g01022, Peaxi162Scf00045g01340, Peaxi162Scf00207g01153, Peaxi162Scf01200g00027, Peaxi162Scf00104g00101, Peaxi162Scf00152g01436, Peaxi162Scf00362g01176, Peaxi162Scf00324g00005, Peaxi162Scf00064g01635, Peaxi162Scf00801g00022, Peaxi162Scf01096g00317,
Peaxi162Scf00109g00024, Peaxi162Scf00201g10132, Peaxi162Scf01256g00010, Peaxi162Scf00020g00149, Peaxi162Scf00129g01651, Peaxi162Scf00329g00312, Peaxi162Scf00390g00535, Peaxi162Scf01558g00002, Peaxi162Scf00981g00430, Peaxi162Scf01251g00013, Peaxi162Scf00105g01227, Peaxi162Scf00450t00071, Peaxi162Scf00401g00620, Peaxi162Scf00016g02933, Peaxi162Scf00038g02450, Peaxi162Scf00568g00519, Peaxi162Scf00015g00839, Peaxi162Scf00517g00315, Peaxi162Scf00026g00314, Peaxi162Scf00313g00061, Peaxi162Scf00023g00421, Peaxi162Scf00207g10149, Peaxi162Scf00756g00017, Peaxi162Scf00153g00816, Peaxi162Scf00720g00418,
Peaxi162Scf00945g00217, Peaxi162Scf01058g00159, Peaxi162Scf01149g00319, Peaxi162Scf00240g01427, Peaxi162Scf00683g00031, Peaxi162Scf00461g00610, Peaxi162Scf00029g00307, Peaxi162Scf00015g00330, Peaxi162Scf00006g02911, Peaxi162Scf00391g00526, Peaxi162Scf00088g01026, Peaxi162Scf00456g00028, Peaxi162Scf00404t00031, Peaxi162Scf01100g00112, Peaxi162Scf00902g00111, Peaxi162Scf00575g00058, Peaxi162Scf01013g00239, Peaxi162Scf00406g00008, Peaxi162Scf01333g00145, Peaxi162Scf00089g00166, Peaxi162Scf00538g00714, Peaxi162Scf01184g00144, Peaxi162Scf00069g01832, Peaxi162Scf00336g00062, Peaxi162Scf00253g00038,
Peaxi162Scf00504g00086, Peaxi162Scf00359g00710, Peaxi162Scf00353g00616, Peaxi162Scf00840g00421, Peaxi162Scf00456g00029, Peaxi162Scf00958g00519, Peaxi162Scf00332g00525, Peaxi162Scf00673g00319, Peaxi162Scf01013g00027, Peaxi162Scf00073g00111, Peaxi162Scf00117g00131, Peaxi162Scf00240g01425, Peaxi162Scf00629g00115, Peaxi162Scf00003g01911, Peaxi162Scf00165t00181, Peaxi162Scf00349g00111, Peaxi162Scf00307g01424, Peaxi162Scf00171g00821, Peaxi162Scf00164g00113, Peaxi162Scf00185g00827

Regulon: Peaxi162Scf01363g00034 targets
